Riboflavin metabolism - Ylistrum balloti (Ballot's saucer scallop)
KEGG pathway yba00740
Organism: Ylistrum balloti (Ballot's saucer scallop) (Eukaryotes > Animals > other Protostomes > Mollusks)
The steps and any description are KEGG's general ones. This genome's genes are matched to them by orthology.
Only part of this genome's gene assignments is listed here.
Class: Metabolism > Metabolism of cofactors and vitamins

Reactions
  2,5-Diamino-6-(5-phospho-D-ribosylamino)pyrimidin-4(3H)-one => 5-Amino-6-(5'-phosphoribosylamino)uracil. 2,5-Diamino-6-(5-phospho-D-ribosylamino)pyrimidin-4(3H)-one + H2O <=> 5-Amino-6-(5'-phosphoribosylamino)uracil + Ammonia (R03459, EC 3.5.4.26). Catalysed by diaminohydroxyphosphoribosylaminopyrimidine deaminase / 5-amino-6-(5-phosphoribosylamino)uracil reductase: 132564782.
  5-Amino-6-(5'-phosphoribosylamino)uracil => 5-Amino-6-(5'-phospho-D-ribitylamino)uracil. 5-Amino-6-(5'-phospho-D-ribitylamino)uracil + NADP+ <=> 5-Amino-6-(5'-phosphoribosylamino)uracil + NADPH + H+ (R03458, EC 1.1.1.193). Catalysed by diaminohydroxyphosphoribosylaminopyrimidine deaminase / 5-amino-6-(5-phosphoribosylamino)uracil reductase: 132564782.
  Riboflavin => FMN. ATP + Riboflavin <=> ADP + FMN (R00549, EC 2.7.1.26). Catalysed by riboflavin kinase: 132552637.
  FMN => FAD. ATP + FMN <=> Diphosphate + FAD (R00161, EC 2.7.7.2). Catalysed by FAD synthetase: 132554182.
  FMN => Riboflavin. FMN + H2O <=> Riboflavin + Orthophosphate (R00548, EC 3.1.3.2). Catalysed by tartrate-resistant acid phosphatase type 5: 132547139.
